# Redox homeostasis > glutathione-based redox regulation > glutathione S-transferase activities > class lambda glutathione S-transferase

Organism: Panicum hallii
Source: MapMan bin assignment (PLAZA 5.0)

Genes assigned to this bin (3):
- Pahal.9G507900
- Pahal.9G508000
- Pahal.9G508100

Identifier: 10.3.3.5
Parent bin: Redox homeostasis > glutathione-based redox regulation > glutathione S-transferase activities
